Organism: Populus trichocarpa
Source: MapMan bin assignment (PLAZA 5.0)

Glutathione S-conjugate transporter (4):
- LOC18097456 (ABC transporter C family member 12)
- LOC18109980 (ABC transporter C family member 12)
- LOC7483639 (ABC transporter C family member 2)
- LOC7485591 (ABC transporter C family member 12)

MapMan bin: External stimuli response > toxic compounds > arsenic > vacuolar sequestration
Identifier: 26.7.2.4
Parent bin: External stimuli response > toxic compounds > arsenic
Child terms with annotated genes: External stimuli response > toxic compounds > arsenic > vacuolar sequestration > glutathione S-conjugate transporter (4)
